One subsystem of EMBL GEMs Shewanella piezotolerans WP3, a genome-scale metabolic model of Shewanella piezotolerans WP3: 3 reactions and 3 genes.
The model file names no subsystems; reactions are grouped by the subsystem or pathway that their identifiers have in BiGG, VMH, KEGG or MetaCyc, so a group may be only a fragment of its pathway.

- L-2-Amino-3-oxobutanoate + CoA -> Acetyl-CoA + Glycine in the cytosol. Glycine C acetyltransferase  irreversible (EC 2.3.1.37), encoded by WP_020915008.1.
- L-Allo-threonine -> Acetaldehyde + Glycine in the cytosol. L-allo-Threonine Aldolase (EC 4.1.2.5), encoded by WP_020911459.1 or WP_020911502.1.
- L-Threonine -> Acetaldehyde + Glycine in the cytosol. Threonine aldolase (EC 4.1.2.5), encoded by WP_020911459.1 or WP_020911502.1.

Subsystem: Glycine, serine, alanine, and threonine metabolism